MapMan bin: RNA processing > messenger ribonucleoprotein particle (mRNP)
Species: Galdieria sulphuraria
Database: MapMan bin assignment (Mercator4 X4, Ensembl Plants 39)
Identifier: 16.9
Parent bin: RNA processing
Child terms with annotated genes: RNA processing > messenger ribonucleoprotein particle (mRNP) > mRNP export (13); RNA processing > messenger ribonucleoprotein particle (mRNP) > mRNP remodeling (1); RNA processing > messenger ribonucleoprotein particle (mRNP) > stress granule (1)

RNA processing > messenger ribonucleoprotein particle (mRNP) > mRNP export (13):
Gasu_16380, Gasu_00680, Gasu_04240, Gasu_06410, Gasu_55790, Gasu_28320, Gasu_02830, Gasu_08670, Gasu_42960, Gasu_31170, Gasu_12300, Gasu_47420, Gasu_11380

RNA processing > messenger ribonucleoprotein particle (mRNP) > mRNP remodeling (1):
Gasu_34010

RNA processing > messenger ribonucleoprotein particle (mRNP) > stress granule (1):
- Gasu_50040 (uncharacterized protein)
